A KEGG organism pathway
Organism: Mus caroli (Ryukyu mouse) (Eukaryotes > Animals > Mammals > Rodents)
The steps and any description are KEGG's general ones. This genome's genes are matched to them by orthology.

## Interactions and regulation (reference wiring, genes placed by orthology)
- Vamp2 binds Stx4.
- Avp activates Avpr2.
- Avpr2 activates Gnas/110308334 [GNAS].
- Gnas/110308334 [GNAS] activates Adcy6/Adcy3/Adcy9.
- Adcy6/Adcy3/Adcy9 activates 3',5'-Cyclic AMP.
- 3',5'-Cyclic AMP activates Prkacb/Prkaca.
- Prkacb/Prkaca activates Arhgdig/Arhgdib/Arhgdia and Creb1 group (Creb1, Creb3l1, Creb3l4, Creb3, Creb3l2, Creb3l3, Creb5).
- Prkacb/Prkaca activates Aqp2 by phosphorylation.
- Creb1 group induces expression of Aqp2.

## Genes
- Avpr2 (110286545): arginine vasopressin receptor 2 [K04228]
- Prkacb (110290795): cAMP-dependent protein kinase catalytic subunit beta isoform X2 [K04345; EC 2.7.11.11]
- Prkaca (110300173): cAMP-dependent protein kinase catalytic subunit alpha isoform X1 [K04345; EC 2.7.11.11]
- Gnas (110308282): guanine nucleotide-binding protein G(s) subunit alpha isoforms XLas isoform X1 [K04632]
- 110308334: neuroendocrine secretory protein 55 [K04632]
- Dctn1 (110295892): dynactin subunit 1 isoform X8 [K04648]
- Avp (110290045): arginine vasopressin [K05242]
- Creb1 (110285614): cyclic AMP-responsive element-binding protein 1 isoform X2 [K05870]
- Nsf (110304882): vesicle-fusing ATPase [K06027; EC 3.6.4.6]
- Rab5a (110312675): ras-related protein Rab-5A [K07887]
- 110291569: ras-related protein Rab-5B [K07888]
- Rab5b (110303170): ras-related protein Rab-5B [K07888]
- Rab5c (110305560): ras-related protein Rab-5C [K07889]
- Rab11a (110301295): ras-related protein Rab-11A [K07904]
- Rab11b (110312523): ras-related protein Rab-11B [K07905]
- Adcy3 (110306494): adenylate cyclase type 3 isoform X2 [K08043; EC 4.6.1.1]
- Adcy6 (110310126): adenylate cyclase type 6 isoform X5 [K08046; EC 4.6.1.1]
- Adcy9 (110311555): adenylate cyclase type 9 isoform X2 [K08049; EC 4.6.1.1]
- Creb5 (110296203): cyclic AMP-responsive element-binding protein 5 isoform X1 [K09047]
- Creb3l1 (110289497): cyclic AMP-responsive element-binding protein 3-like protein 1 isoform X2 [K09048]
- Creb3l4 (110291408): cyclic AMP-responsive element-binding protein 3-like protein 4 [K09048]
- Creb3 (110292754): cyclic AMP-responsive element-binding protein 3 [K09048]
- Creb3l2 (110296066): cyclic AMP-responsive element-binding protein 3-like protein 2 isoform X1 [K09048]
- Creb3l3 (110303337): cyclic AMP-responsive element-binding protein 3-like protein 3 [K09048]
- Aqp2 (110310696): aquaporin-2 isoform X1 [K09865]
- Aqp4 (110284663): aquaporin-4 isoform X1 [K09866]
- Aqp3 (110293090): aquaporin-3 [K09876]
- Dync1h1 (110306413): cytoplasmic dynein 1 heavy chain 1 [K10413]
- Dync2h1 (110301164): cytoplasmic dynein 2 heavy chain 1 isoform X2 [K10414]
- Dync1i2 (110290405): cytoplasmic dynein 1 intermediate chain 2 isoform X3 [K10415]
- Dync1i1 (110295973): cytoplasmic dynein 1 intermediate chain 1 isoform X2 [K10415]
- Dync1li2 (110299761): cytoplasmic dynein 1 light intermediate chain 2 isoform X1 [K10416]
- Dync1li1 (110301252): cytoplasmic dynein 1 light intermediate chain 1 [K10416]
- Dync2li1 (110283663): cytoplasmic dynein 2 light intermediate chain 1 [K10417]
- Dynll1 (110294750): dynein light chain 1, cytoplasmic [K10418]
- 110305416: dynein light chain 1, cytoplasmic-like [K10418]
- Dynll2 (110305736): dynein light chain 2, cytoplasmic [K10418]
- 110305945: dynein light chain 1, cytoplasmic [K10418]
- 110308474: dynein light chain 1, cytoplasmic-like [K10418]
- Dctn2 (110302822): dynactin subunit 2 isoform X2 [K10424]
- Dctn4 (110284726): dynactin subunit 4 isoform X2 [K10426]
- Dctn5 (110298207): dynactin subunit 5 [K10427]
- Dctn6 (110299888): dynactin subunit 6 [K10428]
- Arhgdig (110284174): rho GDP-dissociation inhibitor 3 [K12462]
- Arhgdib (110296471): rho GDP-dissociation inhibitor 2 [K12462]
- Arhgdia (110304890): rho GDP-dissociation inhibitor 1 [K12462]
- Stx4 (110297803): syntaxin-4 isoform X2 [K13502]
- Vamp2 (110305949): vesicle-associated membrane protein 2 isoform X2 [K13504]

The pathway described above: Vasopressin-regulated water reabsorption - Mus caroli (Ryukyu mouse)
KEGG pathway mcal04962
Class: Organismal Systems > Excretory system
